MapMan bin: Chromatin organisation > histone chaperone activities > ASF1-type histone chaperone
Species: Cyanidioschyzon merolae
Database: MapMan bin assignment (Mercator4 X4, Ensembl Plants 39)
Identifier: 12.2.3
Parent bin: Chromatin organisation > histone chaperone activities

Genes assigned to this bin (1):
- CYME_CMG143C (similar to anti-silencing factor)
